Biosynthesis of various plant secondary metabolites - Sinorhizobium kummerowiae
KEGG pathway skm00999
Organism: Sinorhizobium kummerowiae (Prokaryotes > Bacteria > Alphaproteobacteria > Sinorhizobium)
Projected from a reference pathway through KEGG orthologs, so not all of it need apply to this organism.
Class: Metabolism > Biosynthesis of other secondary metabolites

Reactions
  L-Methionine => S-Adenosyl-L-methionine. Orthophosphate + Diphosphate + S-Adenosyl-L-methionine <=> ATP + L-Methionine + H2O (R00177, EC 2.5.1.6). Catalysed by S-adenosylmethionine synthetase: metK (PZL22_004028).
  cis-beta-D-Glucosyl-2-hydroxycinnamate => cis-2-Hydroxycinnamate. cis-beta-D-Glucosyl-2-hydroxycinnamate + H2O <=> cis-2-Hydroxycinnamate + D-Glucose (R04998, EC 3.2.1.21). Catalysed by beta-glucosidase: PZL22_003207.
  3-Dehydroshikimate => 3,5-Dehydroshikimate. 3-Dehydroshikimate + NADP+ <=> 3,5-Dehydroshikimate + NADPH + H+ (R12885, EC 1.1.1.25). Catalysed by shikimate dehydrogenase: PZL22_003613.
